Molybdopterin biosynthesis in Flocculibacter collagenilyticus SM1988

Genome GCF_016469335.1 (Gammaproteobacteria); 10 of 12 orthologous groups present.

- ModA, ABC-type molybdate transport system, periplasmic component (COG0725): HUU81_RS16825 (WP_199610048.1, 277 aa)
- ModB, ABC-type molybdate transport system, permease component (COG4149): HUU81_RS16820 (WP_199612125.1, 244 aa)
- ModC, ABC-type molybdate transport system, ATPase component (COG4148): HUU81_RS16815 (WP_199610047.1, 420 aa)
- MoaA, GTP 3',8-cyclase MoaA (COG2896; EC 4.1.99.22): HUU81_RS16810 (WP_199612124.1, 323 aa)
- MoaC, Molybdenum cofactor biosynthesis enzyme MoaC (COG0315; EC 4.6.1.17): HUU81_RS14465 (WP_199609632.1, 159 aa)
- MoaE, Molybdopterin synthase catalytic subunit MoaE (COG0314; EC 2.8.1.12): HUU81_RS14460 (WP_199609631.1, 148 aa)
- MoaD, Molybdopterin synthase sulfur carrier subunit MoaD (COG1977; EC 2.8.1.12): HUU81_RS16805 (WP_199610046.1, 82 aa)
- ThiF, Molybdopterin biosynthesis adenylyltransferase (COG0476; EC 2.7.7.80): HUU81_RS14475 (WP_199609634.1, 255 aa), HUU81_RS16270 (WP_199609950.1, 296 aa)
- MoeA, Molybdopterin Mo-transferase (COG0303; EC 2.10.1.1): HUU81_RS14455 (WP_199609630.1, 419 aa)
- MoaB, Molybdopterin adenylyltransferase MoaB/MogA (COG0521; EC 2.7.7.75): HUU81_RS14470 (WP_199609633.1, 176 aa)
Not found in this genome: MobA (COG0746), MobB (COG1763)
